Pathway: Ubiquitin mediated proteolysis - Cyprinodon tularosa (White Sands pupfish)
KEGG pathway ctul04120
Organism: Cyprinodon tularosa (White Sands pupfish) (Eukaryotes > Animals > Fishes > other Teleostei)
Derived from the reference map by orthology, which does not show that the pathway is active here.
Class: Genetic Information Processing > Folding, sorting and degradation

Protein ubiquitination plays an important role in eukaryotic cellular processes. It mainly functions as a signal for 26S proteasome dependent protein degradation. The addition of ubiquitin to proteins being degraded is performed by a reaction cascade consisting of three enzymes, named E1 (ubiquitin activating enzyme), E2 (ubiquitin conjugating enzyme), and E3 (ubiquitin ligase). Each E3 has specificity to its substrate, or proteins to be targeted by ubiquitination. Many E3s are discovered in eukaryotes and they are classified into four types: HECT type, U-box type, single RING-finger type, and multi-subunit RING-finger type. Multi-subunit RING-finger E3s are exemplified by cullin-Rbx E3s and APC/C. They consist of a RING-finger-containing subunit (RBX1 or RBX2) that functions to bind E2s, a scaffold-like cullin molecule, adaptor proteins, and a target recognizing subunit that binds substrates.

Genes
  119773565: ubiquitin-conjugating enzyme E2 R1-like [K02207; EC 2.3.2.23]
  ube2r2 (119778556): ubiquitin-conjugating enzyme E2 R2 [K02207; EC 2.3.2.23]
  cdc34a (119780846): cell division cycle 34 homolog (S. cerevisiae) a [K02207; EC 2.3.2.23]
  uba52 (119794392): ubiquitin-60S ribosomal protein L40 [K02927]
  rps27a (119798739): ubiquitin-40S ribosomal protein S27a [K02977]
  skp1 (119797962): S-phase kinase-associated protein 1 [K03094]
  traf6 (119773575): TNF receptor-associated factor 6 [K03175; EC 2.3.2.27]
  uba7 (119775092): ubiquitin-like modifier-activating enzyme 1 [K03178; EC 6.2.1.45]
  uba1 (119784348): ubiquitin-like modifier-activating enzyme 1 isoform X1 [K03178; EC 6.2.1.45]
  119791678: cullin-1 isoform X1 [K03347]
  anapc1 (119790248): LOW QUALITY PROTEIN: anaphase-promoting complex subunit 1 [K03348]
  anapc2 (119782026): anaphase-promoting complex subunit 2 [K03349]
  cdc27 (119781676): cell division cycle protein 27 homolog [K03350]
  anapc4 (119793136): anaphase-promoting complex subunit 4 [K03351]
  anapc5 (119782417): anaphase-promoting complex subunit 5 [K03352]
  cdc16 (119783344): cell division cycle protein 16 homolog [K03353]
  anapc7 (119773246): anaphase-promoting complex subunit 7 isoform X1 [K03354]
  cdc23 (119778393): cell division cycle protein 23 homolog [K03355]
  anapc10 (119771355): anaphase-promoting complex subunit 10 isoform X1 [K03357]
  anapc11 (119779366): anaphase-promoting complex subunit 11 [K03358]
  cdc26 (119774476): anaphase-promoting complex subunit CDC26 [K03359]
  119794329: F-box/WD repeat-containing protein 11 isoform X1 [K03362]
  119778184: cell division cycle protein 20 homolog B-like [K03363]
  cdc20 (119786124): cell division cycle protein 20 homolog [K03363]
  fzr1a (119773309): fizzy/cell division cycle 20 related 1a isoform X1 [K03364]
  fzr1b (119789917): fizzy-related protein homolog [K03364]
  rbx1 (119799435): E3 ubiquitin-protein ligase RBX1 [K03868; EC 2.3.2.32]
  cul3b (119771805): cullin-3b [K03869]
  119778770: cullin-3-like [K03869]
  cul2 (119787946): cullin-2 [K03870]
  vhl (119776641): von Hippel-Lindau disease tumor suppressor [K03871]
  119772299: elongin-C [K03872]
  elob (119783242): elongin-B [K03873]
  119792256: elongin-B [K03873]
  skp2 (119780548): S-phase kinase-associated protein 2 [K03875]
  siah1 (119776350): E3 ubiquitin-protein ligase Siah1 isoform X1 [K04506; EC 2.3.2.27]
  119789277: ubiquitin-conjugating enzyme E2 L3 [K04552; EC 2.3.2.23]
  ube2j2 (119791798): ubiquitin-conjugating enzyme E2 J2 [K04554; EC 2.3.2.23]
  ube2g2 (119777377): ubiquitin-conjugating enzyme E2 G2 [K04555; EC 2.3.2.23]
  prkn (119791950): E3 ubiquitin-protein ligase parkin isoform X1 [K04556; EC 2.3.2.31]
  ube2kb (119774997): ubiquitin-conjugating enzyme E2Kb (UBC1 homolog, yeast) [K04649; EC 2.3.2.23]
  ube2ka (119790829): ubiquitin-conjugating enzyme E2Ka (UBC1 homolog, yeast) [K04649; EC 2.3.2.23]
  smurf1 (119771389): E3 ubiquitin-protein ligase SMURF1 isoform X1 [K04678; EC 2.3.2.26]
  119784453: E3 ubiquitin-protein ligase SMURF2-like isoform X1 [K04678; EC 2.3.2.26]
  119797279: E3 ubiquitin-protein ligase SMURF2 isoform X1 [K04678; EC 2.3.2.26]
  socs1a (119780300): suppressor of cytokine signaling 1a [K04694]
  119783655: suppressor of cytokine signaling 1-like [K04694]
  socs3a (119778272): suppressor of cytokine signaling 3a [K04696]
  socs3b (119793620): suppressor of cytokine signaling 3b [K04696]
  pias1b (119780370): E3 SUMO-protein ligase PIAS1 [K04706; EC 2.3.2.-]
  119799100: E3 SUMO-protein ligase PIAS1-like [K04706; EC 2.3.2.-]
  cbl (119782816): E3 ubiquitin-protein ligase CBL [K04707; EC 2.3.2.27]
  xiap (119790477): E3 ubiquitin-protein ligase XIAP isoform X1 [K04725; EC 2.3.2.27]
  wwp2 (119784721): NEDD4-like E3 ubiquitin-protein ligase WWP2 isoform X1 [K05630; EC 2.3.2.26]
  119796395: E3 ubiquitin-protein ligase Itchy-like [K05632; EC 2.3.2.26]
  119796398: E3 ubiquitin-protein ligase Itchy-like [K05632; EC 2.3.2.26]
  itcha (119797363): itchy E3 ubiquitin protein ligase a isoform X1 [K05632; EC 2.3.2.26]
  119771491: NEDD4-like E3 ubiquitin-protein ligase WWP1 [K05633; EC 2.3.2.26]
  119787934: NEDD4-like E3 ubiquitin-protein ligase WWP1 [K05633; EC 2.3.2.26]
  mdm2 (119771299): E3 ubiquitin-protein ligase Mdm2 [K06643; EC 2.3.2.27]
  ube2c (119788637): ubiquitin-conjugating enzyme E2 C [K06688; EC 2.3.2.23]
  ube2d2 (119778420): ubiquitin-conjugating enzyme E2 D2 [K06689; EC 2.3.2.23]
  119779712: ubiquitin-conjugating enzyme E2 D2-like isoform X1 [K06689; EC 2.3.2.23]
  ube2d4 (119783948): ubiquitin-conjugating enzyme E2 D4 [K06689; EC 2.3.2.23]
  119784551: ubiquitin-conjugating enzyme E2 2-like [K06689; EC 2.3.2.23]
  119789101: ubiquitin-conjugating enzyme E2 D4-like [K06689; EC 2.3.2.23]
  rhobtb4 (119773024): rho related BTB domain containing 4 isoform X1 [K07868]
  119783983: rho-related BTB domain-containing protein 2-like isoform X1 [K07868]
  119784483: E3 ubiquitin-protein ligase Midline-1-like [K08285; EC 2.3.2.27]
  mid1 (119788803): E3 ubiquitin-protein ligase Midline-1 isoform X1 [K08285; EC 2.3.2.27]
  ubb (119791472): polyubiquitin-B isoform X1 [K08770]
  stub1 (119793784): E3 ubiquitin-protein ligase CHIP [K09561; EC 2.3.2.27]
  fbxo2 (119791454): F-box only protein 2 [K10099]
  ddb2 (119780374): DNA damage-binding protein 2 isoform X1 [K10140]
  cop1 (119793365): E3 ubiquitin-protein ligase COP1 isoform X1 [K10143; EC 2.3.2.27]
  rchy1 (119775598): RING finger and CHY zinc finger domain-containing protein 1 [K10144; EC 2.3.2.27]
  119771343: F-box/WD repeat-containing protein 7-like [K10260]
  fbxw7 (119774329): F-box/WD repeat-containing protein 7 isoform X1 [K10260]
  fbxw8 (119788929): F-box/WD repeat-containing protein 8 [K10264]
  fbxo4 (119798574): F-box only protein 4 [K10291]
  si:rp71-68n21.9 (119774708): kelch-like protein 9 [K10447]
  klhl13 (119786040): kelch-like protein 13 isoform X1 [K10447]
  keap1a (119775560): kelch-like ECH-associated protein 1A [K10456]
  keap1b (119788231): kelch-like ECH-associated protein 1B [K10456]
  ercc8 (119781101): DNA excision repair protein ERCC-8 [K10570]
  det1 (119787244): DET1 homolog [K10571]
  119786241: ubiquitin-conjugating enzyme E2 A [K10573; EC 2.3.2.23]
  ube2al (119786371): ubiquitin conjugating enzyme E2 A, like [K10573; EC 2.3.2.23]
  ube2b (119797959): ubiquitin-conjugating enzyme E2 B [K10574; EC 2.3.2.23]
  119773251: ubiquitin-conjugating enzyme E2 G1-like isoform X1 [K10575; EC 2.3.2.23]
  ube2g1a (119794487): ubiquitin-conjugating enzyme E2 G1a [K10575; EC 2.3.2.23]
  ube2h (119786205): ubiquitin-conjugating enzyme E2 H [K10576; EC 2.3.2.23]
  119793090: ubiquitin-conjugating enzyme E2 H-like [K10576; EC 2.3.2.23]
  119771451: SUMO-conjugating enzyme UBC9-like [K10577]
  ube2ib (119793800): SUMO-conjugating enzyme UBC9-A [K10577]
  ube2j1 (119773542): ubiquitin-conjugating enzyme E2 J1 [K10578; EC 2.3.2.23]
  ube2m (119796895): NEDD8-conjugating enzyme Ubc12 [K10579; EC 2.3.2.34]
  119783970: ubiquitin-conjugating enzyme E2 N-like [K10580; EC 2.3.2.23]
  ube2na (119793109): ubiquitin-conjugating enzyme E2Na [K10580; EC 2.3.2.23]
  ube2o (119771316): (E3-independent) E2 ubiquitin-conjugating enzyme UBE2O isoform X1 [K10581; EC 2.3.2.24]
  119787367: ubiquitin-conjugating enzyme E2 Q2-like isoform X1 [K10582; EC 2.3.2.23]
  ube2ql1 (119792944): ubiquitin-conjugating enzyme E2Q-like protein 1 [K10582; EC 2.3.2.23]
  119797924: ubiquitin-conjugating enzyme E2 Q2-like [K10582; EC 2.3.2.23]
  ube2s (119783185): ubiquitin-conjugating enzyme E2 S [K10583; EC 2.3.2.23]
  ube2z (119775556): ubiquitin-conjugating enzyme E2 Z [K10585; EC 2.3.2.23]
  birc6 (119796165): baculoviral IAP repeat-containing protein 6 isoform X1 [K10586; EC 2.3.2.23]
  ube3a (119772617): ubiquitin-protein ligase E3A [K10587; EC 2.3.2.26]
  119795699: ubiquitin-protein ligase E3A-like [K10587; EC 2.3.2.26]
  ube3b (119786595): ubiquitin-protein ligase E3B [K10588; EC 2.3.2.26]
  ube3c (119791685): ubiquitin-protein ligase E3C [K10589; EC 2.3.2.26]
  trip12 (119771831): E3 ubiquitin-protein ligase TRIP12 isoform X1 [K10590; EC 2.3.2.26]
  nedd4a (119798950): E3 ubiquitin-protein ligase NEDD4a isoform X1 [K10591; EC 2.3.2.26]
  huwe1 (119782170): E3 ubiquitin-protein ligase HUWE1 isoform X1 [K10592; EC 2.3.2.26]
  ubr5 (119771399): E3 ubiquitin-protein ligase UBR5 isoform X1 [K10593; EC 2.3.2.26]
  119776527: probable E3 ubiquitin-protein ligase HERC1 isoform X1 [K10594; EC 2.3.2.26]
  herc1 (119797691): probable E3 ubiquitin-protein ligase HERC1 [K10594; EC 2.3.2.26]
  herc2 (119774294): E3 ubiquitin-protein ligase HERC2 isoform X1 [K10595; EC 2.3.2.26]
  ube4a (119782828): ubiquitin conjugation factor E4 A [K10596; EC 2.3.2.27]
  ube4b (119797052): ubiquitin conjugation factor E4 B isoform X1 [K10597; EC 2.3.2.27]
  ppil2 (119775124): RING-type E3 ubiquitin-protein ligase PPIL2 [K10598; EC 5.2.1.8]
  prpf19 (119790818): pre-mRNA-processing factor 19 [K10599; EC 2.3.2.27]
  ubox5 (119798601): RING finger protein 37 [K10600; EC 2.3.2.27]
  syvn1 (119797274): E3 ubiquitin-protein ligase synoviolin [K10601; EC 2.3.2.27]
  119772870: E3 ubiquitin-protein ligase NHLRC1-like [K10602; EC 2.3.2.27]
  aire (119786178): autoimmune regulator [K10603]
  mgrn1b (119785320): E3 ubiquitin-protein ligase MGRN1b isoform X1 [K10604; EC 2.3.2.27]
  119792213: breast cancer type 1 susceptibility protein-like [K10605; EC 2.3.2.27]
  fancl (119789689): E3 ubiquitin-protein ligase FANCL [K10606; EC 2.3.2.27]
  trim32 (119794398): E3 ubiquitin-protein ligase TRIM32 [K10607; EC 2.3.2.27]
  trim37 (119798133): E3 ubiquitin-protein ligase TRIM37 [K10608; EC 2.3.2.27]
  cul4a (119782780): cullin-4A [K10609]
  cul4b (119786286): cullin-4B [K10609]
  ddb1 (119780992): DNA damage-binding protein 1 [K10610]
  rnf7 (119771835): RING-box protein 2 [K10611]
  119785739: cullin-5 isoform X1 [K10612]
  119794019: cullin-5-like [K10612]
  herc3 (119773892): probable E3 ubiquitin-protein ligase HERC3 isoform X1 [K10614; EC 2.3.2.26]
  119796840: probable E3 ubiquitin-protein ligase HERC4 [K10614; EC 2.3.2.26]
  herc4 (119781069): probable E3 ubiquitin-protein ligase HERC4 isoform X1 [K10615; EC 2.3.2.26]
  sae1 (119796659): SUMO-activating enzyme subunit 1 [K10684; EC 6.2.1.45]
  uba2 (119787242): SUMO-activating enzyme subunit 2 [K10685; EC 6.2.1.45]
  119782023: NEDD8-activating enzyme E1 catalytic subunit isoform X1 [K10686; EC 6.2.1.64]
  119789537: NEDD8-activating enzyme E1 catalytic subunit isoform X1 [K10686; EC 6.2.1.64]
  ube2f (119796540): NEDD8-conjugating enzyme UBE2F [K10687; EC 2.3.2.34]
  flj11011l (119772309): probable ubiquitin-conjugating enzyme E2 W-B [K10688; EC 2.3.2.23, 2.3.2.25]
  uba6 (119794204): ubiquitin-like modifier-activating enzyme 6 [K10699; EC 6.2.1.45]
  anapc13 (119789133): anaphase-promoting complex subunit 13 [K12456]
  nedd4l (119776522): E3 ubiquitin-protein ligase NEDD4-like isoform X1 [K13305; EC 2.3.2.26]
  birc2 (119775863): baculoviral IAP repeat-containing protein 2 isoform X1 [K16060]
  birc7 (119774096): baculoviral IAP repeat-containing protein 7 [K16061]
  pias2 (119789290): E3 SUMO-protein ligase PIAS2 [K16063; EC 2.3.2.-]
  pias4a (119792549): E3 SUMO-protein ligase PIAS4-A isoform X1 [K16065; EC 2.3.2.27]
  ube2e1 (119777481): LOW QUALITY PROTEIN: ubiquitin-conjugating enzyme E2 E1 [K20217; EC 2.3.2.23]
  119779778: ubiquitin-conjugating enzyme E2 E2 [K20217; EC 2.3.2.23]
  119779780: ubiquitin-conjugating enzyme E2 E1 [K20217; EC 2.3.2.23]
  cblc (119771898): E3 ubiquitin-protein ligase CBL-C isoform X1 [K22518; EC 2.3.2.27]
  anapc15 (119771753): anaphase-promoting complex subunit 15 [K25228]
  anapc16 (119774930): anaphase-promoting complex subunit 16 [K25229]
